GMP biosynthesis in Rhizocola hellebori

Class: Purine metabolism. Proteins placed by automatic annotation (unreviewed entries).

Sub-pathway: GMP from XMP (L-Gln route)
Step 1 of 1: GMP synthase (glutamine-hydrolyzing) (EC 6.3.5.2). Genes: guaA_1 (Rhe02_24550, A0A8J3Q6Y4)
  XMP + L-glutamine + ATP + H2O = GMP + L-glutamate + AMP + diphosphate + 2 H(+) [RHEA:11680]
